L-proline biosynthesis in Shewanella baltica OS155

Class: Amino-acid biosynthesis. Proteins placed by automatic annotation (unreviewed entries).

Sub-pathway: L-glutamate 5-semialdehyde from L-glutamate
Step 1 of 2: glutamate 5-kinase (EC 2.7.2.11). Genes: proB (Sbal_0116, A3CYT8), proB (Sbal_3324, A3D7T9)
  L-glutamate + ATP = L-glutamyl 5-phosphate + ADP [RHEA:14877]
Step 2 of 2: glutamate-5-semialdehyde dehydrogenase (EC 1.2.1.41). Genes: proA (Sbal_0115, A3CYT7), proA (Sbal_3323, A3D7T8)
  L-glutamate 5-semialdehyde + phosphate + NADP(+) = L-glutamyl 5-phosphate + NADPH + H(+) [RHEA:19541]

Sub-pathway: L-proline from L-glutamate 5-semialdehyde
Step 1 of 1: pyrroline-5-carboxylate reductase (EC 1.5.1.2). Genes: proC (Sbal_3026, A3D6Z5)
  L-proline + NADP(+) = (S)-1-pyrroline-5-carboxylate + NADPH + 2 H(+) [RHEA:14109]
  L-proline + NAD(+) = (S)-1-pyrroline-5-carboxylate + NADH + 2 H(+) [RHEA:14105]
